Pathway: Starch and sucrose metabolism - Ethanoligenens harbinense
KEGG pathway eha00500
Organism: Ethanoligenens harbinense (Prokaryotes > Bacteria > Clostridia > Ethanoligenens)
The steps and any description are KEGG's general ones. This genome's genes are matched to them by orthology.
Class: Metabolism > Carbohydrate metabolism

[Glycogen biosynthesis, glucose-1P => glycogen/starch (module M00854, complete in this genome)]
Step 1: D-Glucose 1-phosphate => UDP-glucose. UTP + D-Glucose 1-phosphate <=> Diphosphate + UDP-glucose (R00289, EC 2.7.7.9). Catalysed by UTP--glucose-1-phosphate uridylyltransferase: Ethha_2193.
Step 2: UDP-glucose => Amylose. Reaction R00292. No gene is listed for this step.
Step 3: From the substrate of step 1: D-Glucose 1-phosphate => ADP-glucose. ATP + D-Glucose 1-phosphate <=> Diphosphate + ADP-glucose (R00948, EC 2.7.7.27). Catalysed by glucose-1-phosphate adenylyltransferase: Ethha_1993, Ethha_1994.
Step 4: ADP-glucose => Amylose. ADP-glucose + Amylose <=> ADP + Amylose (R02421, EC 2.4.1.21). Catalysed by starch synthase: Ethha_1995.
Step 5: Amylose <=> Starch (R02110, EC 2.4.1.18). Catalysed by 1,4-alpha-glucan branching enzyme: Ethha_1992.

[Glycogen degradation, glycogen => glucose-6P (module M00855, partly present)]
Step 1: Starch => D-Glucose 1-phosphate. Starch + Orthophosphate <=> Amylose + D-Glucose 1-phosphate (R02111, EC 2.4.1.1). Catalysed by glycogen phosphorylase: Ethha_1996, Ethha_2589; 4-alpha-glucanotransferase: Ethha_2590.
Step 2: D-Glucose 1-phosphate <=> D-Glucose 6-phosphate (R08639, EC 5.4.2.2). Catalysed by phosphoglucomutase: Ethha_0894, Ethha_2738.

[Further reactions]
D-Glucose => D-Glucose 6-phosphate. ATP + D-Glucose <=> ADP + D-Glucose 6-phosphate (R00299, EC 2.7.1.2). Catalysed by glucokinase: Ethha_0742, Ethha_1341.
D-Glucose 6-phosphate <=> D-Fructose 6-phosphate (R00771, EC 5.3.1.9). Catalysed by glucose-6-phosphate isomerase: Ethha_1149.
alpha,alpha-Trehalose => alpha,alpha'-Trehalose 6-phosphate. alpha,alpha-Trehalose + Protein N(pi)-phospho-L-histidine <=> alpha,alpha'-Trehalose 6-phosphate + Protein histidine (R02780, EC 2.7.1.201). Catalysed by sugar PTS system EIIA component: Ethha_0722.
Cellobiose => D-Glucose. Cellobiose + H2O <=> 2 D-Glucose (R00306, EC 3.2.1.21). Catalysed by beta-glucosidase: Ethha_0897, Ethha_1453.
Cellobiose => 6-Phospho-beta-D-glucosyl-(1,4)-D-glucose. Protein N(pi)-phospho-L-histidine + Cellobiose <=> Protein histidine + 6-Phospho-beta-D-glucosyl-(1,4)-D-glucose (R11172, EC 2.7.1.205). Catalysed by cellobiose PTS system EIIA component: Ethha_0841; cellobiose PTS system EIIB component: Ethha_0842; cellobiose PTS system EIIC component: Ethha_0843.
6-Phospho-beta-D-glucosyl-(1,4)-D-glucose => D-Glucose 6-phosphate + D-Glucose. 6-Phospho-beta-D-glucosyl-(1,4)-D-glucose + H2O <=> D-Glucose + D-Glucose 6-phosphate (R00839, EC 3.2.1.86). Catalysed by 6-phospho-beta-glucosidase: Ethha_0838, Ethha_0840.
Cellodextrin => Cellobiose + D-Glucose. Cellodextrin + (n-2) H2O <=> (n-2) D-Glucose + Cellobiose (R02887, EC 3.2.1.21). Catalysed by beta-glucosidase: Ethha_0897, Ethha_1453.
Starch <=> Dextrin + Maltose (R02112, EC 3.2.1.133). Catalysed by cyclomaltodextrinase / maltogenic alpha-amylase / neopullulanase: Ethha_1307, Ethha_1997.
Maltose => D-Glucose. Maltose + H2O <=> 2 D-Glucose (R00028, EC 3.2.1.20). Catalysed by alpha-glucosidase: Ethha_0743.
Maltose => Maltose 6'-phosphate. Protein N(pi)-phospho-L-histidine + Maltose <=> Protein histidine + Maltose 6'-phosphate (R04111, EC 2.7.1.208). Catalysed by sugar PTS system EIIA component: Ethha_0722.
Maltose => D-Glucose + Amylose. Amylose + n D-Glucose <=> n Maltose (R05196, EC 2.4.1.25). Catalysed by 4-alpha-glucanotransferase: Ethha_2590.
Dextrin => D-Glucose. Dextrin + H2O <=> D-Glucose + Dextrin (R01791, EC 3.2.1.10). Catalysed by oligo-1,6-glucosidase: Ethha_0748, Ethha_0749.
Cyclomaltodextrin => Maltodextrin. Cyclomaltodextrin + H2O <=> Maltodextrin (R03122, EC 3.2.1.54). Catalysed by cyclomaltodextrinase / maltogenic alpha-amylase / neopullulanase: Ethha_1307, Ethha_1997.
Maltodextrin => Maltose. Maltodextrin + H2O <=> Maltose (R11262, EC 3.2.1.133). Catalysed by cyclomaltodextrinase / maltogenic alpha-amylase / neopullulanase: Ethha_1307, Ethha_1997.
Sucrose => D-Glucose + D-Fructose. Sucrose + H2O <=> D-Fructose + D-Glucose (R00801, EC 3.2.1.10, 3.2.1.20, 3.2.1.26). Catalysed by oligo-1,6-glucosidase: Ethha_0748, Ethha_0749; alpha-glucosidase: Ethha_0743; beta-fructofuranosidase: Ethha_0826.
D-Fructose => D-Fructose 6-phosphate. ATP + D-Fructose <=> ADP + D-Fructose 6-phosphate (R00760, EC 2.7.1.4). Catalysed by fructokinase: Ethha_2002.
Sucrose <=> D-Fructose + D-Glucose 1-phosphate. Sucrose + Orthophosphate <=> D-Fructose + D-Glucose 1-phosphate (R00803, EC 2.4.1.7). Catalysed by sucrose phosphorylase: Ethha_1788.
Sucrose => Sucrose 6-phosphate. Sucrose + Protein N(pi)-phospho-L-histidine <=> Sucrose 6-phosphate + Protein histidine (R00811, EC 2.7.1.211). Catalysed by sucrose PTS system EIIBCA or EIIBC component: Ethha_0827.
Sucrose 6-phosphate => D-Fructose + D-Glucose 6-phosphate. Sucrose 6-phosphate + H2O <=> D-Fructose + D-Glucose 6-phosphate (R03921, EC 3.2.1.26). Catalysed by beta-fructofuranosidase: Ethha_0826.
Isomaltose => D-Glucose. Isomaltose + H2O <=> alpha-D-Glucose + D-Glucose (R01718, EC 3.2.1.10). Catalysed by oligo-1,6-glucosidase: Ethha_0748, Ethha_0749.
Sucrose => Levan + D-Glucose. D-Glucose + Levan <=> Sucrose + Levan (R05140, EC 2.4.1.10). Catalysed by levansucrase: Ethha_2381.
beta-D-Glucoside => D-Glucose. beta-D-Glucoside + H2O <=> D-Glucose + ROH (R03527, EC 3.2.1.21). Catalysed by beta-glucosidase: Ethha_0897, Ethha_1453.

[Compounds on the reference map, across all species]
UDP-glucose; D-Glucose; Sucrose; D-Glucose 6-phosphate; D-Fructose; D-Glucose 1-phosphate; UDP-glucuronate; D-Xylose; Cellobiose; UDP-D-xylose; D-Glucuronate; Maltose; beta-D-Glucose; Isomaltose; alpha-D-Glucose; D-Galacturonate; Starch; GDP-glucose; Pectate; ADP-glucose; CDP-glucose; UDP-D-galacturonate; beta-D-Glucose 1-phosphate; alpha-D-Glucose 6-phosphate; alpha,alpha'-Trehalose 6-phosphate; Pectin; Amylose; Dextrin; Cellulose; 1,3-beta-D-Glucan; Cyclomaltodextrin; alpha,alpha-Trehalose; beta-D-Glucose 6-phosphate; alpha-D-Glucose 1,6-bisphosphate; D-Glucoside; Maltodextrin; Cellotetraose; beta-D-Fructose; 1,4-beta-D-Xylan; Sucrose 6'-phosphate; Maltose 6'-phosphate; beta-D-Glucuronoside; beta-D-Fructose 6-phosphate; 3-Ketosucrose; Levan; Celloheptaose; Cellohexaose; Cellopentaose; Cellotriose; Sucrose 6-phosphate; alpha-Maltose 1-phosphate

[Modules complete in this genome]
Glycogen biosynthesis, glucose-1P => glycogen/starch (M00854)
